L-lysine biosynthesis via DAP pathway in Stieleria marina

Class: Amino-acid biosynthesis. Proteins placed by automatic annotation (unreviewed entries).

Sub-pathway: (S)-tetrahydrodipicolinate from L-aspartate
Step 1 of 4: aspartate kinase (EC 2.7.2.4). Genes: lysC (K239x_20520, A0A517NSI7)
  L-aspartate + ATP = 4-phospho-L-aspartate + ADP [RHEA:23776]
Step 2 of 4: aspartate-semialdehyde dehydrogenase (EC 1.2.1.11). Genes: asd (K239x_08490, A0A517NP57)
  L-aspartate 4-semialdehyde + phosphate + NADP(+) = 4-phospho-L-aspartate + NADPH + H(+) [RHEA:24284]
Step 3 of 4: 4-hydroxy-tetrahydrodipicolinate synthase (EC 4.3.3.7). Genes: dapA_2 (K239x_23550, A0A517NTF8)
  L-aspartate 4-semialdehyde + pyruvate = (2S,4S)-4-hydroxy-2,3,4,5-tetrahydrodipicolinate + H2O + H(+) [RHEA:34171]
Step 4 of 4: 4-hydroxy-tetrahydrodipicolinate reductase (EC 1.17.1.8). Genes: dapB (K239x_07910, A0A517NP00)
  (S)-2,3,4,5-tetrahydrodipicolinate + NADP(+) + H2O = (2S,4S)-4-hydroxy-2,3,4,5-tetrahydrodipicolinate + NADPH + H(+) [RHEA:35331]
  (S)-2,3,4,5-tetrahydrodipicolinate + NAD(+) + H2O = (2S,4S)-4-hydroxy-2,3,4,5-tetrahydrodipicolinate + NADH + H(+) [RHEA:35323]

Sub-pathway: LL-2,6-diaminopimelate from (S)-tetrahydrodipicolinate (succinylase route)
Step 3 of 3: succinyl-diaminopimelate desuccinylase (EC 3.5.1.18). Genes: argE_1 (K239x_31780, A0A517NVN2)
  N-succinyl-(2S,6S)-2,6-diaminopimelate + H2O = (2S,6S)-2,6-diaminopimelate + succinate [RHEA:22608]

Sub-pathway: DL-2,6-diaminopimelate from LL-2,6-diaminopimelate
Step 1 of 1: diaminopimelate epimerase (EC 5.1.1.7). Genes: dapF (K239x_45520, A0A517NZK0)
  (2S,6S)-2,6-diaminopimelate = meso-2,6-diaminopimelate [RHEA:15393]

Sub-pathway: L-lysine from DL-2,6-diaminopimelate
Step 1 of 1: diaminopimelate decarboxylase (EC 4.1.1.20). Genes: lysA_3 (K239x_19170, A0A517NS50)
  meso-2,6-diaminopimelate + H(+) = L-lysine + CO2 [RHEA:15101]
